Organism: Dethiosulfovibrio peptidovorans DSM 11002. Proteins placed by automatic annotation (unreviewed entries).

Member: thymidylate synthase (FAD) (EC 2.1.1.148). Genes: thyX (Dpep_2049, D2Z2R0)
  dUMP + (6R)-5,10-methylene-5,6,7,8-tetrahydrofolate + NADPH + H(+) = dTMP + (6S)-5,6,7,8-tetrahydrofolate + NADP(+) [RHEA:29043]

Pathway: dTTP biosynthesis (pyrimidine metabolism) in Dethiosulfovibrio peptidovorans DSM 11002.
